Metabolic network seed_Opt243277_1 of Vibrio cholerae serotype O1 (strain ATCC 39315 / El Tor Inaba N16961): one group of reactions.

- Biotin synthase (rxn08180): (4R,5S)-dethiobiotin + sulfur + S-adenosyl-L-methionine => 5'-deoxyadenosine + biotin + H(+) + L-methionine [cytoplasm]. Genes: peg.1098
- thiosulfate:cyanide sulfurtranserase (rxn01416): thiosulfate + hydrogen cyanide <=> thiocyanate + 2 H(+) + sulfite [cytoplasm]. Genes: peg.100

Group: Transferases: transferring sulfur-containing groups (EC 2.8)
